Organism: Candidatus Niyogibacteria bacterium, genome GCA_016432485.1 (Other_Bacteria); 2 of 9 orthologous groups of one pathway present.

- AarF, Probable protein kinase of UbiI (COG0661): HYY55_03500 (QQG46006.1, 517 aa)
- UbiG, 2-polyprenyl-6-hydroxyphenol methylase (COG2227; EC 2.1.1.222): HYY55_00110 (QQG46240.1, 337 aa), HYY55_04535 (QQG46193.1, 212 aa), HYY55_04625 (QQG46211.1, 192 aa)
Not found in this genome: UbiC (COG3161), UbiA (COG0382), UbiD (COG0043), UbiX (COG0163), UbiH (COG0654), COQ7 (COG2941), COQ4 (COG5031)

Pathway or system: Ubiquinone biosynthesis.
